Organism: Sequoiadendron giganteum
Source: MapMan bin assignment (PLAZA 5.0)

Genes assigned to this bin (2):
- SEGI_27909
- SEGI_29817

MapMan bin: Protein modification > targeting peptide maturation > mitochondrion > MPP mitochondrial signal peptidase heterodimer > subunit alpha
Identifier: 18.11.2.2.1
Parent bin: Protein modification > targeting peptide maturation > mitochondrion > MPP mitochondrial signal peptidase heterodimer
